Glyoxylate cycle in Mycobacterium arosiense ATCC BAA-1401 = DSM 45069

Class: Carbohydrate metabolism. Proteins placed by automatic annotation (unreviewed entries).

Sub-pathway: (S)-malate from isocitrate
Step 2 of 2: malate synthase (EC 2.3.3.9). Genes: glcB (BST14_14495, A0A1W9ZFB1)
  glyoxylate + acetyl-CoA + H2O = (S)-malate + CoA + H(+) [RHEA:18181]
